Cofactor biosyntheses

Organism: Oryza meridionalis
Source: Plant Reactome R-OME-2867929

Inferred computationally, by protein orthology, from the curated rice pathway; names of forms and residue numbers follow that pathway's proteins.

Parent pathway: Metabolism and regulation
Sub-pathways:
- Ascorbate biosynthesis
- Biotin biosynthesis II
- Chlorophyll a biosynthesis I
- Chlorophyll a biosynthesis II
- Chlorophyll cycle
- Flavin biosynthesis
- Folate polyglutamylation I
- Folate polyglutamylation II
- Gamma-glutamyl cycle
- Glutathione biosynthesis
- Glutathione redox reactions I
- Glutathione redox reactions II
- Methylerythritol phosphate pathway
- NAD biosynthesis I (from aspartate)
- Pantothenate and coenzyme A biosynthesis III
- Pantothenate biosynthesis I
- Pantothenate biosynthesis II
- Pantothenate biosynthesis III
- Phylloquinone biosynthesis
- Pyridoxal 5'-phosphate biosynthesis
- Pyridoxal 5'-phosphate salvage pathway
- Tetrahydrofolate biosynthesis I
- Tetrahydrofolate biosynthesis II
- Tetrapyrrole biosynthesis I
- Thiamine biosynthesis
- Vitamin E biosynthesis

Participating genes (sub-pathways included) (78): OMERI01G01300, OMERI01G23190, OMERI01G30980, OMERI01G34200, OMERI01G36730, OMERI01G39640, OMERI02G01180, OMERI02G03370, OMERI02G06000, OMERI02G06080, OMERI02G13050, OMERI02G20990, OMERI02G22750, OMERI02G27100, OMERI02G28110, OMERI02G30980, OMERI02G34550, OMERI02G34820, OMERI03G00150, OMERI03G00710, OMERI03G01060, OMERI03G01200, OMERI03G06130, OMERI03G11200, OMERI03G14880, OMERI03G16160, OMERI03G22480, OMERI03G29680, OMERI03G34900, OMERI03G37960, OMERI04G14720, OMERI04G17730, OMERI04G17910, OMERI04G25410, OMERI05G02130, OMERI05G08310, OMERI05G11440, OMERI05G15930, OMERI05G16820, OMERI05G17620, OMERI05G20590, OMERI06G03100, OMERI06G04970, OMERI06G13660, OMERI06G21620, OMERI06G23420, OMERI07G02840, OMERI07G03880, OMERI07G04840, OMERI07G06330, OMERI07G12520, OMERI07G17460, OMERI07G18700, OMERI08G06050, OMERI08G17050, OMERI08G18160, OMERI09G06020, OMERI09G06030, OMERI09G09640, OMERI09G13030, OMERI09G14260, OMERI10G03710, OMERI10G07440, OMERI10G09470, OMERI10G11190, OMERI10G14260, OMERI10G14280, OMERI11G04940, OMERI11G08650, OMERI11G11400, OMERI11G12260, OMERI12G01320, OMERI12G03250, OMERI12G05410, OMERI12G06460, OMERI12G07520, OMERI12G08700, pgi